One subsystem of EMBL GEMs Salegentibacter holothuriorum DSM 23405, a genome-scale metabolic model of Salegentibacter holothuriorum DSM 23405: 6 reactions and 6 genes.
The model file names no subsystems; reactions are grouped by the subsystem or pathway that their identifiers have in BiGG, VMH, KEGG or MetaCyc, so a group may be only a fragment of its pathway.

- ATP + Deamino-NAD+ + L-Glutamine + H2O => AMP + L-Glutamate + H+ + NAD+ + Diphosphate in the cytosol. Nicotinate-mononucleotide adenylyltransferase (EC 6.3.5.1), encoded by WP_079720782.1.
- H2O + NMN => Phosphate + N Ribosylnicotinamide C11H15N2O5 in the cytosol. Nicotinamide ribonucleotide phosphohydrolase (EC 3.1.3.5), encoded by WP_079718887.1 or WP_079719615.1 or WP_079719713.1.
- Phosphate + N Ribosylnicotinamide C11H15N2O5 <=> H+ + Nicotinamide + Alpha-D-Ribose 1-phosphate in the cytosol. Purine nucleoside phosphorylase (EC 2.4.2.1), encoded by WP_079718842.1 or WP_079719769.1.
- H+ + Nicotinate + Alpha-D-Ribose 1-phosphate => Phosphate + Nicotinate D-ribonucleoside in the cytosol. Nucleotide phosphatase (EC 2.4.2.1), encoded by WP_079719769.1.
- ATP + Nicotinate D-ribonucleoside => ADP + H+ + Nicotinate D-ribonucleotide in the cytosol. Nicotinate D-ribonucleotide synthase (ATP) (EC 2.7.1.173), encoded by WP_079718887.1.
- H2O + Nicotinate D-ribonucleotide => Phosphate + Nicotinate D-ribonucleoside in the cytosol. 5'-nucleotidase (EC 3.1.3.5), encoded by WP_079719615.1 or WP_079719713.1.

Subsystem: NAD Metabolism